ADP-L-glycero-beta-D-manno-heptose biosynthesis in Paraburkholderia tuberum

Class: Nucleotide-sugar biosynthesis. Proteins placed by automatic annotation (unreviewed entries).

Sub-pathway: ADP-L-glycero-beta-D-manno-heptose from D-glycero-beta-D-manno-heptose 7-phosphate
Step 4 of 4: ADP-glyceromanno-heptose 6-epimerase (EC 5.1.3.20). Genes: hldD (SAMN05445850_0607, A0A1H1ATY0)
  ADP-D-glycero-beta-D-manno-heptose = ADP-L-glycero-beta-D-manno-heptose [RHEA:17577]
